Coenzyme A biosynthesis in Afipia carboxidovorans OM5

Class: Cofactor biosynthesis. Proteins placed by automatic annotation (unreviewed entries).

Sub-pathway: CoA from (R)-pantothenate
Step 3 of 5: phosphopantothenoylcysteine decarboxylase (EC 4.1.1.36); phosphopantothenate--cysteine ligase (CTP) (EC 6.3.2.5). Genes: coaBC (OCA5_c00450, B6JCQ4)
  N-[(R)-4-phosphopantothenoyl]-L-cysteine + H(+) = (R)-4'-phosphopantetheine + CO2 [RHEA:16793]
  (R)-4'-phosphopantothenate + L-cysteine + CTP = N-[(R)-4-phosphopantothenoyl]-L-cysteine + CMP + diphosphate + H(+) [RHEA:19397]
Step 5 of 5: dephospho-CoA kinase (EC 2.7.1.24). Genes: coaE (OCA5_c01440, B6JAK8)
  3'-dephospho-CoA + ATP = ADP + CoA + H(+) [RHEA:18245]
